# Protein modification > phosphorylation > CAMK protein kinase superfamily > SNF1-related SnRK1 kinase complex

Organism: Oryza sativa ssp. indica
Source: MapMan bin assignment (PLAZA 5.0)

Protein modification > phosphorylation > CAMK protein kinase superfamily > SNF1-related SnRK1 kinase complex > catalytic subunit alpha (4):
- OsR498G0511231600.01
- OsR498G0816337100.01
- OsR498G0713681500.01
- OsR498G0305728500.01

Protein modification > phosphorylation > CAMK protein kinase superfamily > SNF1-related SnRK1 kinase complex > regulatory subunit beta (3):
OsR498G0714992600.01 OsR498G0305831100.01 OsR498G0511087600.01

Protein modification > phosphorylation > CAMK protein kinase superfamily > SNF1-related SnRK1 kinase complex > regulatory subunit gamma (4):
OsR498G0101423200.01 OsR498G0101599100.01 OsR498G0102593400.01 OsR498G0408401400.01

Protein modification > phosphorylation > CAMK protein kinase superfamily > SNF1-related SnRK1 kinase complex > regulatory subunit betagamma (1):
OsR498G0408479400.01

Identifier: 18.4.5.1
Parent bin: Protein modification > phosphorylation > CAMK protein kinase superfamily
Child terms with annotated genes: Protein modification > phosphorylation > CAMK protein kinase superfamily > SNF1-related SnRK1 kinase complex > catalytic subunit alpha (4); Protein modification > phosphorylation > CAMK protein kinase superfamily > SNF1-related SnRK1 kinase complex > regulatory subunit beta (3); Protein modification > phosphorylation > CAMK protein kinase superfamily > SNF1-related SnRK1 kinase complex > regulatory subunit gamma (4); Protein modification > phosphorylation > CAMK protein kinase superfamily > SNF1-related SnRK1 kinase complex > regulatory subunit betagamma (1)
